A KEGG organism pathway
Organism: Actinomycetospora sp. NBC_00405 (Prokaryotes > Bacteria > Actinomycetota > Actinomycetospora)
The steps and any description are KEGG's general ones. This genome's genes are matched to them by orthology.

Reaction sequence 1
1) L-Aspartate => Iminoaspartate. L-Aspartate + Oxygen <=> Iminoaspartate + Hydrogen peroxide (R00481, EC 1.4.3.16). Catalysed by L-aspartate oxidase: OG774_03435.
2) Iminoaspartate => Quinolinate. Quinolinate + 2 H2O + Orthophosphate <=> Iminoaspartate + Glycerone phosphate (R04292, EC 2.5.1.72). Catalysed by quinolinate synthase: nadA (OG774_03430).
3) Quinolinate => Nicotinate D-ribonucleotide. Nicotinate D-ribonucleotide + Diphosphate + CO2 <=> Quinolinate + 5-Phospho-alpha-D-ribose 1-diphosphate (R03348, EC 2.4.2.19). Catalysed by nicotinate-nucleotide pyrophosphorylase (carboxylating): nadC (OG774_03440).
4) Nicotinate D-ribonucleotide <=> Deamino-NAD+. ATP + Nicotinate D-ribonucleotide <=> Diphosphate + Deamino-NAD+ (R03005, EC 2.7.7.18). Catalysed by nicotinate-nucleotide adenylyltransferase: nadD (OG774_00435).
5) Deamino-NAD+ => NAD+. ATP + Deamino-NAD+ + L-Glutamine + H2O <=> AMP + Diphosphate + NAD+ + L-Glutamate (R00257, EC 6.3.5.1). Catalysed by NAD+ synthase (glutamine-hydrolysing): OG774_02520.

Reaction sequence 2 (genes listed for only part of it)
1) Nicotinate => 6-Hydroxynicotinate. Reaction R09473. No gene is listed for this step.
2) 6-Hydroxynicotinate => 2,5-Dihydroxypyridine. Reaction R08764. No gene is listed for this step.
3) 2,5-Dihydroxypyridine => N-Formylmaleamic acid. 2,5-Dihydroxypyridine + Oxygen <=> N-Formylmaleamic acid (R09125, EC 1.13.11.9). Catalysed by 2,5-dihydroxypyridine 5,6-dioxygenase: OG774_13255.
4) N-Formylmaleamic acid => Maleamate. N-Formylmaleamic acid + H2O <=> Maleamate + Formate (R09126, EC 3.5.1.106). Catalysed by N-formylmaleamate deformylase: OG774_13245.
5) Maleamate => Maleic acid. Reaction R03540. No gene is listed for this step.
6) Maleic acid <=> Fumarate (R01087, EC 5.2.1.1). Catalysed by maleate isomerase: OG774_13250, OG774_13865.

Further reactions
- Nicotine => (S)-6-Hydroxynicotine. Nicotine + Acceptor + H2O <=> (S)-6-Hydroxynicotine + Reduced acceptor (R02860, EC 1.5.99.4). Catalysed by nicotine dehydrogenase subunit A: OG774_07250.
- (R)-Nicotine => (R)-6-Hydroxynicotine. (R)-Nicotine + Acceptor + H2O <=> (R)-6-Hydroxynicotine + Reduced acceptor (R07946, EC 1.5.99.4). Catalysed by nicotine dehydrogenase subunit A: OG774_07250.
- 6-Hydroxypseudooxynicotine => 2,6-Dihydroxypseudooxynicotine. 6-Hydroxypseudooxynicotine + Acceptor + H2O <=> 2,6-Dihydroxypseudooxynicotine + Reduced acceptor (R07514, EC 1.5.99.14). Catalysed by 6-hydroxypseudooxynicotine dehydrogenase subunit alpha: OG774_11410, OG774_13220.
- Succinate semialdehyde => Succinate. Succinate semialdehyde + NAD+ + H2O <=> Succinate + NADH + H+ (R00713, EC 1.2.1.16). Catalysed by succinate-semialdehyde dehydrogenase / glutarate-semialdehyde dehydrogenase: OG774_03355, OG774_05350.
- Succinate semialdehyde => Succinate. Succinate semialdehyde + NADP+ + H2O <=> Succinate + NADPH + H+ (R00714, EC 1.2.1.16, 1.2.1.79). Catalysed by succinate-semialdehyde dehydrogenase / glutarate-semialdehyde dehydrogenase: OG774_03355, OG774_05350.
- (2R,3S)-2,3-Dimethylmalate <=> Propanoate + Pyruvate (R01355, EC 4.1.3.32). Catalysed by 2,3-dimethylmalate lyase: OG774_01265.
- Nicotinate D-ribonucleotide <=> Nicotinate. Nicotinate D-ribonucleotide + Diphosphate + ADP + Orthophosphate <=> Nicotinate + 5-Phospho-alpha-D-ribose 1-diphosphate + ATP + H2O + H+ (R01724, EC 6.3.4.21). Catalysed by nicotinate phosphoribosyltransferase: OG774_27770.
- Nicotinate D-ribonucleotide => Nicotinate D-ribonucleoside. Nicotinate D-ribonucleotide + H2O <=> Nicotinate D-ribonucleoside + Orthophosphate (R03346, EC 3.1.3.5). Catalysed by 5'-nucleotidase: OG774_16865.
- Nicotinate D-ribonucleoside <=> Nicotinate. Nicotinate D-ribonucleoside + Orthophosphate <=> Nicotinate + alpha-D-Ribose 1-phosphate + H+ (R02295, EC 2.4.2.1). Catalysed by purine-nucleoside phosphorylase: OG774_13055.
- Deamino-NAD+ => Nicotinate D-ribonucleotide. Deamino-NAD+ + H2O <=> AMP + Nicotinate D-ribonucleotide (R03004, EC 3.6.1.22). Catalysed by NAD+ diphosphatase: nudC (OG774_27530).
- Nicotinamide => Nicotinate. Nicotinamide + H2O <=> Nicotinate + Ammonia (R01268, EC 3.5.1.19). Catalysed by nicotinamidase/pyrazinamidase: OG774_27765.
- NAD+ => Nicotinamide D-ribonucleotide. NAD+ + H2O <=> AMP + Nicotinamide D-ribonucleotide (R00103, EC 3.6.1.22). Catalysed by NAD+ diphosphatase: nudC.
- Nicotinamide D-ribonucleotide <=> NAD+. ATP + Nicotinamide D-ribonucleotide <=> Diphosphate + NAD+ (R00137, EC 2.7.7.18). Catalysed by nicotinate-nucleotide adenylyltransferase: nadD.
- NAD+ => NADP+. ATP + NAD+ <=> ADP + NADP+ (R00104, EC 2.7.1.23). Catalysed by NAD+ kinase: OG774_03695.
- NAD+ <=> NADP+. NADPH + NAD+ <=> NADP+ + NADH (R00112, EC 1.6.1.1). Catalysed by NAD(P) transhydrogenase: sthA (OG774_09715).
- NAD+ => Nicotinamide. NAD+ + Histone N6-acetyl-L-lysine + H2O <=> Nicotinamide + Histone-L-lysine + O-Acetyl-ADP-ribose + H+ (R10633, EC 2.3.1.286). Catalysed by NAD-dependent protein deacetylase/lipoamidase: OG774_13305.
- NAD+ => Nicotinamide. NAD+ + Protein N6-acetyl-L-lysine + H2O <=> Nicotinamide + Protein lysine + O-Acetyl-ADP-ribose + H+ (R10634, EC 2.3.1.286). Catalysed by NAD-dependent protein deacetylase/lipoamidase: OG774_13305.
- NAD+ <=> NADP+. NADPH + NAD+ + H+ <=> NADP+ + NADH + H+ (R13176, EC 7.1.1.1). Catalysed by proton-translocating NAD(P)+ transhydrogenase subunit alpha: OG774_21720; proton-translocating NAD(P)+ transhydrogenase subunit beta: pntB (OG774_21725).
- Nicotinamide D-ribonucleotide => Nicotinate D-ribonucleotide. Nicotinamide D-ribonucleotide + H2O <=> Nicotinate D-ribonucleotide + Ammonia (R02322, EC 3.5.1.42). Catalysed by nicotinamide-nucleotide amidase: OG774_23070.
- Nicotinamide D-ribonucleotide => Nicotinamide-beta-riboside. Nicotinamide D-ribonucleotide + H2O <=> Nicotinamide-beta-riboside + Orthophosphate (R02323, EC 3.1.3.5). Catalysed by 5'-nucleotidase: OG774_16865.
- Nicotinamide-beta-riboside <=> Nicotinamide. Nicotinamide-beta-riboside + Orthophosphate <=> Nicotinamide + alpha-D-Ribose 1-phosphate (R02294, EC 2.4.2.1). Catalysed by purine-nucleoside phosphorylase: OG774_13055.

This pathway is Nicotinate and nicotinamide metabolism - Actinomycetospora sp. NBC_00405.
KEGG pathway acty00760
Class: Metabolism > Metabolism of cofactors and vitamins

Modules complete in this genome
- NAD biosynthesis, aspartate => quinolinate => NAD (M00115)
